NAD(+) biosynthesis in Photobacterium carnosum

Class: Cofactor biosynthesis. Proteins placed by automatic annotation (unreviewed entries).

Sub-pathway: iminoaspartate from L-aspartate (oxidase route)
Step 1 of 1: L-aspartate oxidase (EC 1.4.3.16). Genes: CIK00_17805 (A0A2N4UNE6)
  L-aspartate + O2 = iminosuccinate + H2O2 [RHEA:25876]

Sub-pathway: nicotinate D-ribonucleotide from nicotinate
Step 1 of 1: nicotinate phosphoribosyltransferase (EC 6.3.4.21). Genes: pncB (CIK00_07835, A0A2N4UTJ8)
  5-phospho-alpha-D-ribose 1-diphosphate + nicotinate + ATP + H2O = nicotinate beta-D-ribonucleotide + ADP + phosphate + diphosphate [RHEA:36163]

Sub-pathway: deamido-NAD(+) from nicotinate D-ribonucleotide
Step 1 of 1: nicotinate-nucleotide adenylyltransferase (EC 2.7.7.18). Genes: CIK00_04935 (A0A2N4UVU3)
  nicotinate beta-D-ribonucleotide + ATP + H(+) = deamido-NAD(+) + diphosphate [RHEA:22860]

Sub-pathway: NAD(+) from deamido-NAD(+) (ammonia route)
Step 1 of 1: NAD(+) synthase (EC 6.3.1.5). Genes: nadE (CIK00_04930, A0A2N4UVU7)
  deamido-NAD(+) + NH4(+) + ATP = AMP + diphosphate + NAD(+) + H(+) [RHEA:21188]

Sub-pathway: quinolinate from iminoaspartate
Step 1 of 1: quinolinate synthase (EC 2.5.1.72). Genes: nadA (CIK00_01250, A0A2N4UXA3)
  iminosuccinate + dihydroxyacetone phosphate = quinolinate + phosphate + 2 H2O + H(+) [RHEA:25888]

Not placed at a step:
Other members. Genes: CIK00_08975 (A0A2N4UTF9)
